Organism: Eucalyptus grandis
Source: MapMan bin assignment (PLAZA 5.0)

Alpha (4):
LOC104449328, LOC104449329, LOC104450294, LOC104453978

Beta (5):
- LOC104414396 (beta-amylase 1, chloroplastic)
- LOC104415036 (inactive beta-amylase 9)
- LOC104439904 (beta-amylase)
- LOC104443441 (beta-amylase 2, chloroplastic)
- LOC104443598 (beta-amylase 3, chloroplastic)

MapMan bin: Carbohydrate metabolism > starch metabolism > degradation > hydrolysis and phosphorolysis > amylase activities
Identifier: 3.2.3.3.1
Parent bin: Carbohydrate metabolism > starch metabolism > degradation > hydrolysis and phosphorolysis
Child terms with annotated genes: Carbohydrate metabolism > starch metabolism > degradation > hydrolysis and phosphorolysis > amylase activities > alpha amylase (4); Carbohydrate metabolism > starch metabolism > degradation > hydrolysis and phosphorolysis > amylase activities > beta amylase (5)
